Organism: Trematosphaeria pertusa. Proteins placed by automatic annotation (unreviewed entries).

Member: galactokinase (EC 2.7.1.6). Genes: BU26DRAFT_435460 (A0A6A6I2D0)
  alpha-D-galactose + ATP = alpha-D-galactose 1-phosphate + ADP + H(+) [RHEA:13553]
Member: UDP-glucose--hexose-1-phosphate uridylyltransferase (EC 2.7.7.12). Genes: BU26DRAFT_524537 (A0A6A6HWX2)
  alpha-D-galactose 1-phosphate + UDP-alpha-D-glucose = alpha-D-glucose 1-phosphate + UDP-alpha-D-galactose [RHEA:13989]
Member: UDP-glucose 4-epimerase (EC 5.1.3.2). Genes: BU26DRAFT_303527 (A0A6A6IDK0)
  UDP-alpha-D-glucose = UDP-alpha-D-galactose [RHEA:22168]

Pathway: galactose metabolism (carbohydrate metabolism) in Trematosphaeria pertusa.
